Pyruvate oxidation in Maridesulfovibrio salexigens DSM 2638

Genome GCF_000023445.1 (Thermodesulfobacteriota); 6 of 10 orthologous groups present.

- PorA, Pyruvate:ferredoxin oxidoreductase or related 2-oxoacid:ferredoxin oxidoreductase, alpha subunit (COG0674; EC 1.2.7.1): DESAL_RS03665 (WP_015850614.1, 1174 aa), DESAL_RS07665 (WP_015851407.1, 383 aa), DESAL_RS19470 (WP_015853686.1, 355 aa)
- PorB, Pyruvate:ferredoxin oxidoreductase or related 2-oxoacid:ferredoxin oxidoreductase, beta subunit (COG1013; EC 1.2.7.1): DESAL_RS03665 (WP_015850614.1, 1174 aa), DESAL_RS07670 (WP_015851408.1, 278 aa), DESAL_RS19465 (WP_015853685.1, 252 aa)
- PorG, Pyruvate:ferredoxin oxidoreductase or related 2-oxoacid:ferredoxin oxidoreductase, gamma subunit (COG1014; EC 1.2.7.1): DESAL_RS03665 (WP_015850614.1, 1174 aa), DESAL_RS07675 (WP_015851409.1, 207 aa), DESAL_RS07690 (WP_015851412.1, 195 aa), DESAL_RS19460 (WP_015853684.1, 180 aa)
- PorD, Pyruvate:ferredoxin oxidoreductase or related 2-oxoacid:ferredoxin oxidoreductase, delta subunit (COG1144; EC 1.2.7.1): DESAL_RS20065 (WP_081434594.1, 55 aa)
- PflD, Pyruvate-formate lyase (COG1882; EC 2.3.1.54): DESAL_RS02360 (WP_015850354.1, 848 aa), DESAL_RS10500 (WP_015851967.1, 796 aa), DESAL_RS17990 (WP_015853390.1, 817 aa), DESAL_RS20565 (WP_245543838.1, 118 aa)
- PDC1, TPP-dependent 2-oxoacid decarboxylase, includes indolepyruvate decarboxylase (COG3961; EC 4.1.1.1): DESAL_RS13460 (WP_015852534.1, 551 aa)
Not found in this genome: AcoB (COG0022), AceF (COG0508), AcoA (COG1071), AceE (COG2609)
